Path2Models BMID000000140908: Butirosin and neomycin biosynthesis
Organism: Vibrio sp. EJY3
3 reactions and 5 genes.
The model assigns no subsystems; reactions are grouped by the KEGG pathway of their KEGG reaction, so a group may be only a fragment of its pathway. Arrows are two-way because the pipeline did not curate directions.

- H(+) + beta-D-glucose 6-phosphate(2-) + ADP ⇌ ATP + D-glucopyranose in the intracellular. ATP:D-glucose 6-phosphotransferase (EC 2.7.1.1, 2.7.1.2), encoded by VEJY3_21716.
- 2 H(+) + NADH(2-) + flavin mononucleotide ⇌ FMNH2 + NAD(+) in the intracellular. FMNH2:NAD+ oxidoreductase (EC 1.5.1.-, 1.5.1.29, 1.5.1.39, 1.5.1.41, 1.5.1.42), encoded by VEJY3_15100 or MetaCyc_GJV8_3633_MONOMER.
- 2 H(+) + flavin mononucleotide + NADPH ⇌ FMNH2 + NADP(+) in the intracellular. FMNH2:NADP+ oxidoreductase (EC 1.5.1.-, 1.5.1.29, 1.5.1.38, 1.5.1.39), encoded by VEJY3_15100 or MetaCyc_GJV8_3122_MONOMER or MetaCyc_GJV8_3485_MONOMER.